Organism: Rhodopirellula baltica SH 1. Proteins placed by automatic annotation (unreviewed entries).

Member: phosphate propanoyltransferase (EC 2.3.1.222). Genes: RB2588 (Q7UVJ7)
  propanoyl-CoA + phosphate = propanoyl phosphate + CoA [RHEA:28046]

Pathway: 1,2-propanediol degradation (polyol metabolism) in Rhodopirellula baltica SH 1.
